# Cysteine and methionine metabolism - Thalassococcus sp. S3
KEGG pathway thaa00270
Organism: Thalassococcus sp. S3 (Prokaryotes > Bacteria > Alphaproteobacteria > Thalassococcus)
Derived from the reference map by orthology, which does not show that the pathway is active here.
Class: Metabolism > Amino acid metabolism

[Cysteine biosynthesis, serine => cysteine (module M00021, complete in this genome)]
1) L-Serine <=> O-Acetyl-L-serine. L-Serine + Acetyl-CoA <=> O-Acetyl-L-serine + CoA (R00586, EC 2.3.1.30). Catalysed by serine O-acetyltransferase: cysE (CFI11_13670).
2) O-Acetyl-L-serine + Hydrogen sulfide => L-Cysteine. O-Acetyl-L-serine + Hydrogen sulfide <=> L-Cysteine + Acetate (R00897, EC 2.5.1.47). Catalysed by cysteine synthase: CFI11_00960, CFI11_12645.

[Methionine biosynthesis, aspartate => homoserine => methionine (module M00017, partly present)]
1) L-Aspartate => 4-Phospho-L-aspartate. ATP + L-Aspartate <=> ADP + 4-Phospho-L-aspartate (R00480, EC 2.7.2.4). Catalysed by aspartate kinase: CFI11_01515, CFI11_17085.
2) 4-Phospho-L-aspartate => L-Aspartate 4-semialdehyde. L-Aspartate 4-semialdehyde + Orthophosphate + NADP+ <=> 4-Phospho-L-aspartate + NADPH + H+ (R02291, EC 1.2.1.11). Catalysed by aspartate-semialdehyde dehydrogenase: CFI11_01580.
3) L-Aspartate 4-semialdehyde <=> L-Homoserine. L-Homoserine + NAD+ <=> L-Aspartate 4-semialdehyde + NADH + H+ (R01773, EC 1.1.1.3). Catalysed by homoserine dehydrogenase: CFI11_08215. Alternatively: L-Homoserine + NADP+ <=> L-Aspartate 4-semialdehyde + NADPH + H+ (R01775, EC 1.1.1.3). Catalysed by homoserine dehydrogenase: CFI11_08215.
4) L-Homoserine <=> O-Succinyl-L-homoserine. Succinyl-CoA + L-Homoserine <=> CoA + O-Succinyl-L-homoserine (R01777, EC 2.3.1.46). Catalysed by homoserine O-succinyltransferase/O-acetyltransferase: CFI11_10870.
5) O-Succinyl-L-homoserine => L-Cystathionine. Reaction R03260. No gene is listed for this step.
6) From the product of step 3: L-Homoserine => O-Phospho-L-homoserine. Reaction R01771. No gene is listed for this step.
7) O-Phospho-L-homoserine => L-Cystathionine. Reaction R13363. No gene is listed for this step.
8) L-Cystathionine => L-Homocysteine. L-Cystathionine + H2O <=> L-Homocysteine + Ammonia + Pyruvate (R01286, EC 4.4.1.13). Catalysed by cysteine-S-conjugate beta-lyase: metC (CFI11_14745); cysteine-S-conjugate beta-lyase: CFI11_01985.
9) L-Homocysteine => L-Methionine. 5-Methyltetrahydrofolate + L-Homocysteine <=> Tetrahydrofolate + L-Methionine (R00946, EC 2.1.1.13). Catalysed by 5-methyltetrahydrofolate--homocysteine methyltransferase: CFI11_12200, CFI11_12845. Alternatively: 5-Methyltetrahydropteroyltri-L-glutamate + L-Homocysteine <=> Tetrahydropteroyltri-L-glutamate + L-Methionine (R04405, EC 2.1.1.14). Catalysed by 5-methyltetrahydropteroyltriglutamate--homocysteine methyltransferase: CFI11_22205.

[Methionine degradation (module M00035, partly present)]
1) L-Methionine => S-Adenosyl-L-methionine. Orthophosphate + Diphosphate + S-Adenosyl-L-methionine <=> ATP + L-Methionine + H2O (R00177, EC 2.5.1.6). Catalysed by S-adenosylmethionine synthetase: CFI11_05820.
2) S-Adenosyl-L-methionine => S-Adenosyl-L-homocysteine. S-Adenosyl-L-methionine + DNA cytosine <=> S-Adenosyl-L-homocysteine + 5-Methylcytosine in DNA (R04858, EC 2.1.1.37). Catalysed by DNA (cytosine-5)-methyltransferase 1: CFI11_02375.
3) S-Adenosyl-L-homocysteine => L-Homocysteine. S-Adenosyl-L-homocysteine + H2O <=> Adenosine + L-Homocysteine (R00192, EC 3.13.2.1). Catalysed by adenosylhomocysteinase: CFI11_00145.
4) L-Serine + L-Homocysteine => L-Cystathionine. Reaction R01290. No gene is listed for this step.

[Further reactions]
* 5'-Methylthioadenosine => S-Methyl-5-thio-D-ribose 1-phosphate. 5'-Methylthioadenosine + Orthophosphate <=> Adenine + S-Methyl-5-thio-D-ribose 1-phosphate (R01402, EC 2.4.2.28). Catalysed by 5'-methylthioadenosine phosphorylase: CFI11_17125; purine-nucleoside/S-methyl-5'-thioadenosine phosphorylase / adenosine deaminase: CFI11_06810.
* Methanethiol => L-Methionine. O-Acetyl-L-homoserine + Methanethiol <=> L-Methionine + Acetate (R00651, EC 2.5.1.49). Catalysed by O-acetylhomoserine (thiol)-lyase: CFI11_14525.
* 5'-Methylthioadenosine => 5'-S-Methyl-5'-thioinosine. 5'-Methylthioadenosine + H2O <=> 5'-S-Methyl-5'-thioinosine + Ammonia (R09660, EC 3.5.4.31). Catalysed by 5-methylthioadenosine/S-adenosylhomocysteine deaminase: CFI11_15075.
* S-Adenosyl-L-methionine => N-Acyl-L-homoserine lactone + 5'-Methylthioadenosine. Acyl-[acyl-carrier protein] + S-Adenosyl-L-methionine <=> Acyl-carrier protein + 5'-Methylthioadenosine + N-Acyl-L-homoserine lactone (R08940, EC 2.3.1.184). Catalysed by acyl homoserine lactone synthase: CFI11_20720.
* S-Inosyl-L-homocysteine => S-Adenosyl-L-homocysteine. S-Adenosyl-L-homocysteine + H2O <=> S-Inosyl-L-homocysteine + Ammonia (R00193, EC 3.5.4.28). Catalysed by 5-methylthioadenosine/S-adenosylhomocysteine deaminase: CFI11_15075.
* L-Homoserine => O-Acetyl-L-homoserine. Acetyl-CoA + L-Homoserine <=> CoA + O-Acetyl-L-homoserine (R01776, EC 2.3.1.31). Catalysed by homoserine O-succinyltransferase/O-acetyltransferase: CFI11_10870.
* O-Acetyl-L-homoserine => L-Homocysteine. O-Acetyl-L-homoserine + Hydrogen sulfide <=> L-Homocysteine + Acetate (R01287, EC 2.5.1.49). Catalysed by O-acetylhomoserine (thiol)-lyase: CFI11_14525.
* O-Acetyl-L-homoserine => L-Homocysteine. O-Acetyl-L-homoserine + Thiosulfate + Thioredoxin + H+ <=> L-Homocysteine + Sulfite + Thioredoxin disulfide + Acetate (R02026). Catalysed by O-acetylhomoserine (thiol)-lyase: CFI11_14525.
* 2-Oxobutanoate <=> (S)-2-Aminobutanoate. (S)-2-Aminobutanoate + 2-Oxoglutarate <=> 2-Oxobutanoate + L-Glutamate (R10991, EC 2.6.1.42). Catalysed by branched-chain amino acid aminotransferase: CFI11_00725, ilvE (CFI11_12515), CFI11_16365, CFI11_20645, CFI11_23395.
* (S)-2-Aminobutanoate => gamma-L-Glutamyl-L-2-aminobutyrate. ATP + L-Glutamate + (S)-2-Aminobutanoate <=> ADP + Orthophosphate + gamma-L-Glutamyl-L-2-aminobutyrate (R10993, EC 6.3.2.2). Catalysed by glutamate---cysteine ligase: CFI11_20440.
* O-Succinyl-L-homoserine => L-Homocysteine. O-Succinyl-L-homoserine + Hydrogen sulfide <=> L-Homocysteine + Succinate (R01288, EC 2.5.1.-). Catalysed by O-succinylhomoserine sulfhydrylase: metZ (CFI11_16100).
* L-Cysteine <=> Pyruvate. L-Cysteine + H2O <=> Hydrogen sulfide + Pyruvate + Ammonia (R00782, EC 4.4.1.13). Catalysed by cysteine-S-conjugate beta-lyase: metC; cysteine-S-conjugate beta-lyase: CFI11_01985.
* 3-Sulfino-L-alanine => 3-Sulfinylpyruvate. 3-Sulfino-L-alanine + 2-Oxoglutarate <=> 3-Sulfinylpyruvate + L-Glutamate (R02619, EC 2.6.1.1). Catalysed by aspartate aminotransferase: CFI11_16530; aspartate aminotransferase: CFI11_18265.
* Mercaptopyruvate => Pyruvate. Mercaptopyruvate + Thioredoxin <=> Hydrogen sulfide + Pyruvate + Thioredoxin disulfide (R03105, EC 2.8.1.2). Catalysed by thiosulfate/3-mercaptopyruvate sulfurtransferase: CFI11_18270.
* L-Cysteine <=> Mercaptopyruvate. L-Cysteine + 2-Oxoglutarate <=> Mercaptopyruvate + Glutamate (R00896, EC 2.6.1.1). Catalysed by aspartate aminotransferase: CFI11_16530; aspartate aminotransferase: CFI11_18265.
* L-Cysteate <=> 3-Sulfopyruvate. L-Cysteate + 2-Oxoglutarate <=> 3-Sulfopyruvate + L-Glutamate (R02433, EC 2.6.1.1). Catalysed by aspartate aminotransferase: CFI11_16530; aspartate aminotransferase: CFI11_18265.
* L-Cysteate => HSO3- + Pyruvate. L-Cysteate + H2O <=> Pyruvate + HSO3- + Ammonia (R07634, EC 4.4.1.25). Catalysed by L-cysteate sulfo-lyase: CFI11_07285.
* L-Cystine => Thiocysteine. L-Cystine + H2O <=> Pyruvate + Ammonia + Thiocysteine (R02408, EC 4.4.1.13). Catalysed by cysteine-S-conjugate beta-lyase: metC; cysteine-S-conjugate beta-lyase: CFI11_01985.
* L-Serine => Dehydroalanine. L-Serine <=> Dehydroalanine + H2O (R00590, EC 4.3.1.17). Catalysed by L-serine dehydratase: CFI11_16210.
* O-Phospho-L-serine <=> 3-Phosphonooxypyruvate. O-Phospho-L-serine + 2-Oxoglutarate <=> 3-Phosphonooxypyruvate + L-Glutamate (R04173, EC 2.6.1.52). Catalysed by phosphoserine aminotransferase: CFI11_00945.
* 3-Phosphonooxypyruvate <=> 3-Phospho-D-glycerate. 3-Phospho-D-glycerate + NAD+ <=> 3-Phosphonooxypyruvate + NADH + H+ (R01513, EC 1.1.1.95). Catalysed by D-3-phosphoglycerate dehydrogenase / 2-oxoglutarate reductase: CFI11_00950.
* O-Phospho-L-serine => L-Cysteine. O-Phospho-L-serine + Hydrogen sulfide <=> L-Cysteine + Orthophosphate (R07274, EC 2.5.1.47). Catalysed by cysteine synthase: CFI11_00960, CFI11_12645.
* L-Methionine S-oxide => L-Methionine. L-Methionine + Thioredoxin disulfide + H2O <=> L-Methionine S-oxide + Thioredoxin (R02025, EC 1.8.4.14). Catalysed by L-methionine (R)-S-oxide reductase: CFI11_21525.
* (2R)-3-Sulfolactate <=> 3-Sulfopyruvate. (2R)-3-Sulfolactate + NAD+ <=> 3-Sulfopyruvate + NADH + H+ (R07136, EC 1.1.1.37). Catalysed by malate dehydrogenase: mdh (CFI11_04340).
* (2R)-3-Sulfolactate <=> 3-Sulfopyruvate. (2R)-3-Sulfolactate + NADP+ <=> 3-Sulfopyruvate + NADPH + H+ (R07137, EC 1.1.1.338). Catalysed by (2R)-3-sulfolactate dehydrogenase (NADP+): CFI11_16630.
* D-Cysteate + H2O <=> Pyruvate + HSO3- + Ammonia (R13759). Catalysed by L-cysteate sulfo-lyase: CFI11_07285.

[Modules complete in this genome]
* Cysteine biosynthesis, serine => cysteine (M00021)
